Organism: Intrasporangium calvum DSM 43043. Proteins placed by automatic annotation (unreviewed entries).

Sub-pathway: (R)-pantoate from 3-methyl-2-oxobutanoate
Step 1 of 2: 3-methyl-2-oxobutanoate hydroxymethyltransferase (EC 2.1.2.11). Genes: panB (Intca_2034, E6SCG6)
  (6R)-5,10-methylene-5,6,7,8-tetrahydrofolate + 3-methyl-2-oxobutanoate + H2O = 2-dehydropantoate + (6S)-5,6,7,8-tetrahydrofolate [RHEA:11824]
Step 2 of 2: 2-dehydropantoate 2-reductase (EC 1.1.1.169). Genes: Intca_0399 (E6S844)
  (R)-pantoate + NADP(+) = 2-dehydropantoate + NADPH + H(+) [RHEA:16233]

Sub-pathway: beta-alanine from L-aspartate
Step 1 of 1: aspartate 1-decarboxylase (EC 4.1.1.11). Genes: panD (Intca_0612, E6S9W7)
  L-aspartate + H(+) = beta-alanine + CO2 [RHEA:19497]

Sub-pathway: (R)-pantothenate from (R)-pantoate and beta-alanine
Step 1 of 1: pantoate--beta-alanine ligase (AMP-forming) (EC 6.3.2.1). Genes: panC (Intca_0611, E6S9W6)
  (R)-pantoate + beta-alanine + ATP = (R)-pantothenate + AMP + diphosphate + H(+) [RHEA:10912]

Pathway: (R)-pantothenate biosynthesis (cofactor biosynthesis) in Intrasporangium calvum DSM 43043.
